Protoheme biosynthesis in Marinomonas profundi

Class: Porphyrin-containing compound metabolism. Proteins placed by automatic annotation (unreviewed entries).

Sub-pathway: protoheme from protoporphyrin-IX
Step 1 of 1: protoporphyrin ferrochelatase (EC 4.98.1.1); coproporphyrin ferrochelatase (EC 4.99.1.9). Genes: hemH (HGG82_01960, A0A847R378)
  heme b + 2 H(+) = protoporphyrin IX + Fe(2+) [RHEA:22584]
  Fe-coproporphyrin III + 2 H(+) = coproporphyrin III + Fe(2+) [RHEA:49572]

Not placed at a step:
Other members. Genes: HGG82_15530 (A0A847RCI2)
